A KEGG organism pathway
Organism: Diuraphis noxia (Russian wheat aphid) (Eukaryotes > Animals > Insects > other Insecta)
The steps and any description are KEGG's general ones. This genome's genes are matched to them by orthology.

Reaction sequence 1
1) 3-Phospho-D-glycerate <=> 3-Phosphonooxypyruvate. 3-Phospho-D-glycerate + NAD+ <=> 3-Phosphonooxypyruvate + NADH + H+ (R01513, EC 1.1.1.95). Catalysed by D-3-phosphoglycerate dehydrogenase / 2-oxoglutarate reductase: 107167873.
2) 3-Phosphonooxypyruvate <=> O-Phospho-L-serine. O-Phospho-L-serine + 2-Oxoglutarate <=> 3-Phosphonooxypyruvate + L-Glutamate (R04173, EC 2.6.1.52). Catalysed by phosphoserine aminotransferase: 107162491.
3) O-Phospho-L-serine => L-Serine. O-Phospho-L-serine + H2O <=> L-Serine + Orthophosphate (R00582, EC 3.1.3.3). Catalysed by phosphoserine phosphatase: aay (107170167).

Reaction sequence 2
1) Glycine + Lipoylprotein <=> [Protein]-S8-aminomethyldihydrolipoyllysine + CO2 (R03425, EC 1.4.4.2). Catalysed by glycine cleavage system P protein (glycine dehydrogenase): 107167863.
2) [Protein]-S8-aminomethyldihydrolipoyllysine + Tetrahydrofolate <=> Dihydrolipoylprotein + 5,10-Methylenetetrahydrofolate + Ammonia (R04125, EC 2.1.2.10). Catalysed by glycine cleavage system T protein (aminomethyltransferase): 107168632.
3) Dihydrolipoylprotein => Lipoylprotein. Dihydrolipoylprotein + NAD+ <=> Lipoylprotein + NADH + H+ (R03815, EC 1.8.1.4). Catalysed by dihydrolipoyl dehydrogenase: 107173577.
4) From the substrate of step 2: Glycine + Tetrahydrofolate => Ammonia + 5,10-Methylenetetrahydrofolate. Glycine + Tetrahydrofolate + NAD+ <=> 5,10-Methylenetetrahydrofolate + Ammonia + CO2 + NADH + H+ (R01221, EC 1.4.1.27). Catalysed by glycine cleavage system P protein (glycine dehydrogenase): 107167863; dihydrolipoyl dehydrogenase: 107173577; glycine cleavage system T protein (aminomethyltransferase): 107168632; glycine cleavage system H protein: ppl (107163355).

Reaction sequence 3
1) L-Serine + L-Homocysteine => L-Cystathionine. L-Serine + L-Homocysteine <=> L-Cystathionine + H2O (R01290, EC 4.2.1.22). Catalysed by cystathionine beta-synthase: Cbs (107167969).
2) L-Cystathionine <=> L-Cysteine. L-Cystathionine + H2O <=> L-Cysteine + Ammonia + 2-Oxobutanoate (R01001, EC 4.4.1.1). Catalysed by cystathionine gamma-lyase: Cth (107169464), 107169465, 107170564.

Further reactions
Glycine <=> L-Serine. 5,10-Methylenetetrahydrofolate + Glycine + H2O <=> Tetrahydrofolate + L-Serine (R00945, EC 2.1.2.1). Catalysed by glycine hydroxymethyltransferase: Shmt (107170139).
Betaine aldehyde => Betaine. Betaine aldehyde + NAD+ + H2O <=> Betaine + NADH + 2 H+ (R02565, EC 1.2.1.8). Catalysed by aldehyde dehydrogenase family 7 member A1: Aldh7A1 (107173527).
Betaine aldehyde => Betaine. Betaine aldehyde + NADP+ + H2O <=> Betaine + NADPH + 2 H+ (R02566, EC 1.2.1.8). Catalysed by aldehyde dehydrogenase family 7 member A1: Aldh7A1.
L-Threonine <=> Glycine. L-Threonine <=> Glycine + Acetaldehyde (R00751, EC 4.1.2.48). Catalysed by threonine aldolase: 107168323, 107168324.
Glycine <=> Glyoxylate. Glycine + 2-Oxoglutarate <=> Glyoxylate + L-Glutamate (R00372, EC 2.6.1.44). Catalysed by alanine-glyoxylate transaminase / (R)-3-amino-2-methylpropionate-pyruvate transaminase: 107162134.
Glycine => 5-Aminolevulinate. Succinyl-CoA + Glycine <=> 5-Aminolevulinate + CoA + CO2 (R00830, EC 2.3.1.37). Catalysed by 5-aminolevulinate synthase: Alas (107169059).
Glycine <=> L-Allothreonine. L-Allothreonine <=> Glycine + Acetaldehyde (R06171, EC 4.1.2.48). Catalysed by threonine aldolase: 107168323, 107168324.
L-Serine => L-Cysteine. L-Serine + Hydrogen sulfide <=> L-Cysteine + H2O (R00891, EC 4.2.1.22). Catalysed by cystathionine beta-synthase: Cbs.
D-Glycerate <=> Hydroxypyruvate. D-Glycerate + NAD+ <=> Hydroxypyruvate + NADH + H+ (R01388, EC 1.1.1.81). Catalysed by glyoxylate/hydroxypyruvate reductase: 107164480, 107164484.
D-Glycerate <=> Hydroxypyruvate. D-Glycerate + NADP+ <=> Hydroxypyruvate + NADPH + H+ (R01392, EC 1.1.1.79, 1.1.1.81). Catalysed by glyoxylate/hydroxypyruvate reductase: 107164480, 107164484.
D-Glycerate => 2-Phospho-D-glycerate. D-Glycerate + ATP <=> 2-Phospho-D-glycerate + ADP (R08572, EC 2.7.1.165). Catalysed by glycerate 2-kinase: 107171079.
2-Phospho-D-glycerate <=> 3-Phospho-D-glycerate (R01518, EC 5.4.2.11). Catalysed by 2,3-bisphosphoglycerate-dependent phosphoglycerate mutase: Pglym78 (107165116), 107166269, 107166796.

Name of this pathway: Glycine, serine and threonine metabolism - Diuraphis noxia (Russian wheat aphid)
KEGG pathway dnx00260
Class: Metabolism > Amino acid metabolism

Modules complete in this genome
Serine biosynthesis, glycerate-3P => serine (M00020)
Cysteine biosynthesis, homocysteine + serine => cysteine (M00338)
Glycine cleavage system (M00621)
